Biotin biosynthesis in Vibrio parahaemolyticus RIMD 2210633

Class: Cofactor biosynthesis. Proteins placed by automatic annotation (unreviewed entries).

Sub-pathway: 7,8-diaminononanoate from 8-amino-7-oxononanoate (SAM route)
Step 1 of 1: adenosylmethionine--8-amino-7-oxononanoate transaminase (EC 2.6.1.62). Genes: bioA (VP1112, Q87QN7)
  (8S)-8-amino-7-oxononanoate + S-adenosyl-L-methionine = S-adenosyl-4-methylsulfanyl-2-oxobutanoate + (7R,8S)-7,8-diammoniononanoate [RHEA:16861]

Not placed at a step:
Member: malonyl-[acyl-carrier protein] O-methyltransferase (EC 2.1.1.197). Genes: bioC (VP1115, Q87QN4)
  malonyl-[ACP] + S-adenosyl-L-methionine = malonyl-[ACP] methyl ester + S-adenosyl-L-homocysteine [RHEA:17105]
